Organism: Brachypodium distachyon
Source: MapMan bin assignment (PLAZA 5.0)

Genes assigned to this bin (2):
- LOC100845299 (chaperone protein ClpB3, mitochondrial)
- LOC100834255 (chaperone protein ClpB2, chloroplastic)

MapMan bin: External stimuli response > temperature > heat response > organellar chaperone (Clp-p/Clp-m)
Identifier: 26.4.2.4
Parent bin: External stimuli response > temperature > heat response
